XMP biosynthesis via de novo pathway in Saonia flava

Class: Purine metabolism. Proteins placed by automatic annotation (unreviewed entries).

Sub-pathway: XMP from IMP
Step 1 of 1: IMP dehydrogenase (EC 1.1.1.205). Genes: guaB (GGR42_002952, A0A846QVX2)
  IMP + NAD(+) + H2O = XMP + NADH + H(+) [RHEA:11708]
